DNA damage response > nucleotide excision repair (NER) > global genome nucleotide excision repair (GG-NER) > UV-damaged DNA-binding protein (UV-DDB) heterodimer > component DDB2
Arabidopsis thaliana, MapMan bin assignment (MapMan store resource 532)

Identifier: 14.6.1.3.2
Parent bin: DNA damage response > nucleotide excision repair (NER) > global genome nucleotide excision repair (GG-NER) > UV-damaged DNA-binding protein (UV-DDB) heterodimer

Genes assigned to this bin (1):
- DDB2 (damaged DNA binding 2)
